D-alanine biosynthesis in Jeotgalibacillus malaysiensis

Class: Amino-acid biosynthesis. Proteins placed by automatic annotation (unreviewed entries).

Sub-pathway: D-alanine from L-alanine
Step 1 of 1: alanine racemase (EC 5.1.1.1). Genes: JMA_08280 (A0A0B5AID4)
  L-alanine = D-alanine [RHEA:20249]
